MapMan bin: Solute transport > primary active transport
Species: Zostera marina
Database: MapMan bin assignment (PLAZA 5.0)
Identifier: 24.1
Parent bin: Solute transport
Child terms with annotated genes: Solute transport > primary active transport > V-type ATPase complex (31); Solute transport > primary active transport > P-type ATPase superfamily (42); Solute transport > primary active transport > ABC superfamily (75); Solute transport > primary active transport > VHP PPase family (7)

Solute transport > primary active transport > V-type ATPase complex (31):
Zosma02g03530, Zosma01g24200, Zosma01g31120, Zosma02g04980, Zosma06g04170, Zosma05g07500, Zosma04g06590, Zosma01g09660, Zosma01g18620, Zosma02g07430, Zosma01g03860, Zosma03g24360, Zosma06g19460, Zosma03g07110, Zosma05g30570, Zosma06g19490, Zosma02g15290, Zosma01g38260, Zosma01g11180, Zosma01g05370, Zosma03g13990, Zosma04g01270, Zosma05g28300, Zosma04g03410, Zosma04g06800,
Zosma04g23270, Zosma02g01950, Zosma01g42310, Zosma02g07050, Zosma06g15790, Zosma05g24780

Solute transport > primary active transport > P-type ATPase superfamily (42):
Zosma05g28250, Zosma05g30130, Zosma06g28200, Zosma07g02120, Zosma07g02090, Zosma03g03450, Zosma03g30180, Zosma02g17830, Zosma03g00550, Zosma05g22930, Zosma04g22210, Zosma03g07150, Zosma01g28710, Zosma06g24480, Zosma05g28320, Zosma02g24460, Zosma05g19870, Zosma05g00860, Zosma04g10480, Zosma05g25460, Zosma06g12410, Zosma05g26780, Zosma02g17620, Zosma01g23280, Zosma03g15040,
Zosma05g29100, Zosma05g12840, Zosma01g01410, Zosma01g06900, Zosma02g17640, Zosma01g18880, Zosma03g14630, Zosma04g06640, Zosma05g20090, Zosma02g00650, Zosma03g25690, Zosma01g21110, Zosma03g33990, Zosma02g17630, Zosma03g17870, Zosma05g26630, Zosma06g00450

Solute transport > primary active transport > ABC superfamily (75):
Zosma01g05780, Zosma01g08720, Zosma01g09670, Zosma01g12330, Zosma01g16690, Zosma01g18860, Zosma01g28290, Zosma01g29470, Zosma01g29480, Zosma01g35970, Zosma01g37470, Zosma01g37690, Zosma01g39540, Zosma01g39810, Zosma02g03260, Zosma02g04570, Zosma02g06830, Zosma02g07460, Zosma02g14280, Zosma02g17970, Zosma02g18640, Zosma02g18670, Zosma02g18740, Zosma02g20470, Zosma02g21160,
Zosma02g21260, Zosma02g21270, Zosma02g21370, Zosma03g13310, Zosma03g17780, Zosma03g18180, Zosma03g18190, Zosma03g24640, Zosma03g26410, Zosma03g26550, Zosma03g26620, Zosma03g29800, Zosma03g36750, Zosma03g36960, Zosma03g36980, Zosma03g36990, Zosma04g03430, Zosma04g06110, Zosma04g06130, Zosma04g06140, Zosma04g06770, Zosma04g09370, Zosma04g15010, Zosma04g20440, Zosma05g00990,
Zosma05g03530, Zosma05g04330, Zosma05g07350, Zosma05g08410, Zosma05g11190, Zosma05g11310, Zosma05g13890, Zosma05g13950, Zosma05g14300, Zosma05g14330, Zosma05g14340, Zosma05g24010, Zosma05g24990, Zosma05g26170, Zosma05g26260, Zosma06g01070, Zosma06g01500, Zosma06g04050, Zosma06g08840, Zosma06g08850, Zosma06g11890, Zosma06g17130, Zosma06g17990, Zosma256g00010, Zosma837g00010

Solute transport > primary active transport > VHP PPase family (7):
Zosma06g18820, Zosma02g23720, Zosma06g25700, Zosma03g23210, Zosma01g34880, Zosma06g18470, Zosma01g32510
